Ectoine biosynthesis in Halomonas halmophila

Class: Amine and polyamine biosynthesis. Proteins placed by automatic annotation (unreviewed entries).

Sub-pathway: L-ectoine from L-aspartate 4-semialdehyde
Step 1 of 3: diaminobutyrate--2-oxoglutarate transaminase (EC 2.6.1.76). Genes: ectB (HHA01_14540, A0A4Y4EZ69)
  L-2,4-diaminobutanoate + 2-oxoglutarate = L-aspartate 4-semialdehyde + L-glutamate [RHEA:11160]
Step 2 of 3: diaminobutyrate acetyltransferase (EC 2.3.1.178). Genes: ectA (HHA01_14530, A0A4Y4EZ95)
  L-2,4-diaminobutanoate + acetyl-CoA = (2S)-4-acetamido-2-aminobutanoate + CoA + H(+) [RHEA:16901]
Step 3 of 3: ectoine synthase (EC 4.2.1.108). Genes: ectC (HHA01_14550, A0A4Y4F5T0)
  (2S)-4-acetamido-2-aminobutanoate = L-ectoine + H2O [RHEA:17281]
